A KEGG organism pathway
Organism: Perognathus longimembris pacificus (Pacific pocket mouse) (Eukaryotes > Animals > Mammals > Rodents)
Projected from a reference pathway through KEGG orthologs, so not all of it need apply to this organism.

## Interactions and regulation (reference wiring, genes placed by orthology)
* Key: -> activation, -| inhibition, => induced expression, =| repressed expression, --- binding, -+- dissociation, ..> indirect effect, -/- lost interaction, ... state change.
* Kl -| Insr; Irs1 group (Irs1, Irs2, Irs4, 125367642 [IRS3])
* Insr -> Irs1 group
* Irs1 group -> Pik3cb group (Pik3cb, Pik3ca, Pik3cd, Pik3r2, Pik3r3, Pik3r1)
* Pik3cb group -> Phosphatidylinositol-3,4,5-trisphosphate
* Phosphatidylinositol-3,4,5-trisphosphate -> Akt2 group (Akt2, Akt3, Akt1, 125363440 [AKT])
* Akt2 group -> Adcy1 group (Adcy1, Adcy2, Adcy3, Adcy4, Adcy5, Adcy6, Adcy7, Adcy8, Adcy9, 125345042 [ADCY4])
* Akt2 group -> Mtor/Rptor/Akt1s1 (phosphorylation)
* Akt2 group -| the complex of Tsc2 + Tsc1
* Akt2 group -| Foxo1/Foxo3 (phosphorylation)
* Adcy1 group -> 3',5'-Cyclic AMP
* 3',5'-Cyclic AMP -> Prkaca/Prkacb
* Prkaca/Prkacb -| Foxo1/Foxo3 (phosphorylation)
* Prkaca/Prkacb => Ehmt1/Ehmt2
* Foxo1/Foxo3 => Sod2; Cat; Atg5
* the complex of Tsc2 + Tsc1 -| Rheb
* Rheb -> Mtor/Rptor/Akt1s1
* Mtor/Rptor/Akt1s1 -> Rps6kb2/Rps6kb1 (phosphorylation)
* Mtor/Rptor/Akt1s1 -| the complex of Ulk1 + Rb1cc1 + Atg13 + Atg101; Eif4ebp1/125356602 [EIF4EBP1]/125367676 [EIF4EBP1] (phosphorylation)
* Eif4ebp1/125356602 [EIF4EBP1]/125367676 [EIF4EBP1] -| Eif4e group (Eif4e, Eif4e1b, Eif4e2, 125339567 [EIF4E], 125345110 [EIF4E], 125354756 [EIF4E])
* Igf1 -> Igf1r
* Igf1r -> Hras/Kras/Nras
* Hras/Kras/Nras -> Pik3cb group
* Kl -| Igf1r
* Sirolimus -> Mtor/Rptor/Akt1s1
* Adipoq -> Adipor1/125345765 [ADIPOR]/125358427 [ADIPOR]
* Adipor1/125345765 [ADIPOR]/125358427 [ADIPOR] -> Appl1
* Appl1 -> Calcium cation
* Calcium cation -> Camkk2
* Camkk2 -> Prkaa2 group (Prkaa2, Prkaa1, Prkab1, Prkab2, Prkag2, Prkag3, Prkag1); Camk4 (phosphorylation)
* Prkaa2 group -> the complex of Tsc2 + Tsc1 (phosphorylation)
* Prkaa2 group -> NAD+
* Prkaa2 group -| Mtor/Rptor/Akt1s1
* Prkaa2 group -> Foxo1/Foxo3
* NAD+ -> Sirt1
* Sirt1 -> Ppargc1a; Foxo1/Foxo3
* Sirt1 -| Bax; Tp53; Nfkb1/Rela; Pparg
* Camk4 => Ppargc1a (indirect effect)
* Metformin -> Prkaa2 group (indirect effect)
* Metformin -| Mtor/Rptor/Akt1s1 (indirect effect)
* AMP -> Stk11 (indirect effect)
* Stk11 -> Prkaa2 group (phosphorylation)
* Tp53 => Sesn3/Sesn1/Sesn2
* Sesn3/Sesn1/Sesn2 -> Prkaa2 group
* Resveratrol -> Sirt1 (indirect effect)

## Genes
* Pik3cb (125342393): phosphatidylinositol 4,5-bisphosphate 3-kinase catalytic subunit beta isoform [K00922; EC 2.7.1.153]
* Pik3ca (125351954): phosphatidylinositol 4,5-bisphosphate 3-kinase catalytic subunit alpha isoform [K00922; EC 2.7.1.153]
* Pik3cd (125354550): LOW QUALITY PROTEIN: phosphatidylinositol 4,5-bisphosphate 3-kinase catalytic subunit delta isoform [K00922; EC 2.7.1.153]
* Bax (125338870): apoptosis regulator BAX [K02159]
* Nfkb1 (125341680): nuclear factor NF-kappa-B p105 subunit isoform X1 [K02580]
* Pik3r2 (125348916): phosphatidylinositol 3-kinase regulatory subunit beta [K02649]
* Pik3r3 (125355095): phosphatidylinositol 3-kinase regulatory subunit gamma [K02649]
* Pik3r1 (125367817): phosphatidylinositol 3-kinase regulatory subunit alpha isoform X1 [K02649]
* Hras (125362333): GTPase HRas isoform X1 [K02833]
* 125339567: translation initiation factor 4E [K03259]
* Eif4e (125341419): eukaryotic translation initiation factor 4E isoform X1 [K03259]
* Eif4e1b (125341772): eukaryotic translation initiation factor 4E type 1B [K03259]
* 125345110: translation initiation factor 4E [K03259]
* Eif4e2 (125350194): eukaryotic translation initiation factor 4E type 2 isoform X1 [K03259]
* 125354756: translation initiation factor 4E [K03259]
* Cat (125362305): catalase [K03781; EC 1.11.1.6]
* Prkaca (125348811): cAMP-dependent protein kinase catalytic subunit alpha [K04345; EC 2.7.11.11]
* Prkacb (125355340): LOW QUALITY PROTEIN: cAMP-dependent protein kinase catalytic subunit beta [K04345; EC 2.7.11.11]
* Atf4 (125358158): cyclic AMP-dependent transcription factor ATF-4 [K04374]
* Atf2 (125350538): LOW QUALITY PROTEIN: cyclic AMP-dependent transcription factor ATF-2 [K04450]
* Tp53 (125365886): cellular tumor antigen p53 [K04451]
* Akt2 (125338979): RAC-beta serine/threonine-protein kinase [K04456; EC 2.7.11.1]
* Akt3 (125359645): RAC-gamma serine/threonine-protein kinase isoform X1 [K04456; EC 2.7.11.1]
* 125363440: RAC serine/threonine-protein kinase [K04456; EC 2.7.11.1]
* Akt1 (125363452): RAC-alpha serine/threonine-protein kinase [K04456; EC 2.7.11.1]
* Insr (125348697): insulin receptor isoform X1 [K04527; EC 2.7.10.1]
* Sod2 (125357462): superoxide dismutase [Mn], mitochondrial isoform X1 [K04564; EC 1.15.1.1]
* Rps6kb2 (125361319): ribosomal protein S6 kinase beta-2 isoform X1 [K04688; EC 2.7.11.1]
* Rps6kb1 (125366566): ribosomal protein S6 kinase beta-1 isoform X1 [K04688; EC 2.7.11.1]
* Rela (125361933): transcription factor p65 isoform X1 [K04735]
* Igf1r (125368530): insulin-like growth factor 1 receptor isoform X1 [K05087; EC 2.7.10.1]
* Igf1 (125359379): insulin-like growth factor I isoform X1 [K05459]
* Camk4 (125339862): calcium/calmodulin-dependent protein kinase IV [K05869; EC 2.7.11.17]
* Creb1 (125350355): cyclic AMP-responsive element-binding protein 1 isoform X1 [K05870]
* Irs2 (125348108): insulin receptor substrate 2 [K07187]
* Prkaa2 (125355214): 5'-AMP-activated protein kinase catalytic subunit alpha-2 [K07198; EC 2.7.11.31]
* Prkaa1 (125367450): 5'-AMP-activated protein kinase catalytic subunit alpha-1 isoform X1 [K07198; EC 2.7.11.31]
* Prkab1 (125349066): 5'-AMP-activated protein kinase, regulatory beta subunit [K07199]
* Prkab2 (125355494): 5'-AMP-activated protein kinase, regulatory beta subunit [K07199]
* Prkag2 (125347335): 5'-AMP-activated protein kinase, regulatory gamma subunit [K07200]
* Prkag3 (125349903): 5'-AMP-activated protein kinase, regulatory gamma subunit [K07200]
* Prkag1 (125365245): 5'-AMP-activated protein kinase, regulatory gamma subunit [K07200]
* Foxo1 (125348328): forkhead box protein O1 [K07201]
* Ppargc1a (125364610): peroxisome proliferator-activated receptor gamma coactivator 1-alpha isoform X1 [K07202]
* Mtor (125354571): serine/threonine-protein kinase mTOR [K07203; EC 2.7.11.1]
* Rptor (125366164): regulatory-associated protein of mTOR isoform X1 [K07204]
* Eif4ebp1 (125339287): eukaryotic translation initiation factor 4E-binding protein 1 [K07205]
* 125356602: eukaryotic translation initiation factor 4E binding protein 1 [K07205]
* 125367676: eukaryotic translation initiation factor 4E binding protein 1 [K07205]
* Tsc1 (125350743): hamartin isoform X1 [K07206]
* Tsc2 (125340703): tuberin isoform X1 [K07207]
* Rheb (125347331): GTP-binding protein Rheb [K07208]
* Adipoq (125351896): adiponectin [K07296]
* 125345765: adiponectin receptor [K07297]
* 125358427: adiponectin receptor [K07297]
* Adipor1 (125359467): adiponectin receptor [K07297]
* Stk11 (125348513): serine/threonine-protein kinase STK11 isoform X1 [K07298; EC 2.7.11.1]
* Camkk2 (125349143): calcium/calmodulin-dependent protein kinase kinase 2 [K07359; EC 2.7.11.17]
* Kras (125342925): GTPase KRas isoform X1 [K07827]
* Nras (125355453): GTPase NRas [K07828]
* Adcy1 (125345732): adenylate cyclase type 1 [K08041; EC 4.6.1.1]
* Adcy2 (125367715): adenylate cyclase type 2 [K08042; EC 4.6.1.1]
* Adcy3 (125356676): adenylate cyclase type 3 isoform X1 [K08043; EC 4.6.1.1]
* 125345042: adenylate cyclase 4 [K08044; EC 4.6.1.1]
* Adcy4 (125363469): LOW QUALITY PROTEIN: adenylate cyclase type 4 [K08044; EC 4.6.1.1]
* Adcy5 (125351778): adenylate cyclase type 5 [K08045; EC 4.6.1.1]
* Adcy6 (125365347): adenylate cyclase type 6 isoform X1 [K08046; EC 4.6.1.1]
* Adcy7 (125358478): adenylate cyclase type 7 isoform X1 [K08047; EC 4.6.1.1]
* Adcy8 (125360503): adenylate cyclase type 8 isoform X1 [K08048; EC 4.6.1.1]
* Adcy9 (125340976): adenylate cyclase type 9 isoform X1 [K08049; EC 4.6.1.1]
* Atg13 (125361396): autophagy-related protein 13 isoform X1 [K08331]
* Atg5 (125357093): autophagy protein 5 isoform X1 [K08339]
* Pparg (125358817): LOW QUALITY PROTEIN: peroxisome proliferator-activated receptor gamma [K08530]
* Appl1 (125358562): DCC-interacting protein 13 alpha [K08733]
* Creb5 (125346776): cyclic AMP-responsive element-binding protein 5 isoform X1 [K09047]
* Creb3 (125339860): cyclic AMP-responsive element-binding protein 3 isoform X1 [K09048]
* Creb3l2 (125347188): cyclic AMP-responsive element-binding protein 3-like protein 2 [K09048]
* Creb3l3 (125348600): cyclic AMP-responsive element-binding protein 3-like protein 3 [K09048]
* Creb3l4 (125359105): cyclic AMP-responsive element-binding protein 3-like protein 4 [K09048]
* Creb3l1 (125362185): cyclic AMP-responsive element-binding protein 3-like protein 1 isoform X1 [K09048]
* Atf6b (125352747): cyclic AMP-dependent transcription factor ATF-6 beta isoform X1 [K09049]
* Foxo3 (125357071): forkhead box protein O3 [K09408]
* Sesn3 (125349703): sestrin 1/3 [K10141]
* Sesn1 (125357068): sestrin 1/3 [K10141]
* Sirt1 (125346380): NAD-dependent protein deacetylase sirtuin-1 isoform X1 [K11411; EC 2.3.1.286]
* Ehmt1 (125351955): histone-lysine N-methyltransferase EHMT1 isoform X1 [K11420; EC 2.1.1.355]
* Ehmt2 (125352752): histone-lysine N-methyltransferase EHMT2 isoform X1 [K11420; EC 2.1.1.355]
* Kl (125348358): klotho [K14756; EC 3.2.1.31]
* Irs1 (125350245): insulin receptor substrate 1 [K16172]
* Akt1s1 (125338594): proline-rich AKT1 substrate 1 [K16184]
* 125367642: insulin receptor substrate 3 [K17445]
* Irs4 (125344181): insulin receptor substrate 4 [K17446]
* Rb1cc1 (125361050): RB1-inducible coiled-coil protein 1 isoform X1 [K17589]
* Atg101 (125364485): autophagy-related protein 101 [K19730]
* Sesn2 (125354806): sestrin 2 [K20394]
* Ulk1 (125349234): serine/threonine-protein kinase ULK1 isoform X1 [K21357; EC 2.7.11.1]

The pathway described above: Longevity regulating pathway - Perognathus longimembris pacificus (Pacific pocket mouse)
KEGG pathway plop04211
Class: Organismal Systems > Aging

Regulation of longevity depends on genetic and environmental factors. Caloric restriction (CR), that is limiting food intake, is recognized in mammals as the best characterized and most reproducible strategy for extending lifespan. Four pathways have been implicated in mediating the CR effect. These are the insulin like growth factor (IGF-1)/insulin signaling pathway, the sirtuin pathway, the adenosine monophosphate (AMP) activated protein kinase (AMPK) pathway and the target of rapamycin (TOR) pathway. The collective response of these pathways to CR is believed to promote cellular fitness and ultimately longevity via activation of autophagy, stress defense mechanisms, and survival pathways while attenuating proinflammatory mediators and cellular growth. Furthermore, there is evidence supporting that life span extension can be achieved with pharmacologic agents that mimic the effects of caloric restriction, such as rapamycin, via mTOR signaling blockade, resveratrol, by activating SIRT1 activity, and metformin, which seems to be a robust stimulator of AMPK activity. As an aging suppressor, Klotho is an important molecule in aging processes and its overexpression results in longevity.
